A KEGG organism pathway
Organism: Yinghuangia sp. ASG 101 (Prokaryotes > Bacteria > Actinomycetota > Yinghuangia)
Derived from the reference map by orthology, which does not show that the pathway is active here.

Reactions
* Succinate + Quinone => Fumarate + Hydroquinone. Quinone + Succinate <=> Hydroquinone + Fumarate (R02164, EC 1.3.5.1). Catalysed by succinate dehydrogenase flavoprotein subunit: LO772_01770, sdhA (LO772_13325), LO772_21150; succinate dehydrogenase iron-sulfur subunit: LO772_01775, LO772_13330, LO772_21145; succinate dehydrogenase cytochrome b subunit: LO772_01765, sdhC (LO772_13315); succinate dehydrogenase membrane anchor subunit: LO772_13320.
* Ubiquinone + NADH + H+ => Ubiquinol + NAD+. Ubiquinone + NADH + H+ + 4 H+ <=> Ubiquinol + NAD+ + 4 H+ (R11945, EC 7.1.1.2). Catalysed by NADH-quinone oxidoreductase subunit A: LO772_14455, LO772_14655; NADH-quinone oxidoreductase subunit B: LO772_14450, LO772_14650; NADH-quinone oxidoreductase subunit C: LO772_14445, LO772_14645; NADH-quinone oxidoreductase subunit D: LO772_14640, LO772_19680, LO772_28960; NADH-quinone oxidoreductase subunit E: nuoE (LO772_14635); NADH-quinone oxidoreductase subunit F: nuoF (LO772_14630); NADH-quinone oxidoreductase subunit G: LO772_14625; NADH-quinone oxidoreductase subunit H: LO772_14440, nuoH (LO772_14620); NADH-quinone oxidoreductase subunit I: LO772_14435, nuoI (LO772_14615); NADH-quinone oxidoreductase subunit J: LO772_14430, LO772_14610; NADH-quinone oxidoreductase subunit K: nuoK (LO772_14425), nuoK (LO772_14605); NADH-quinone oxidoreductase subunit L: nuoL (LO772_14600); NADH-quinone oxidoreductase subunit M: LO772_14595; NADH-quinone oxidoreductase subunit N: nuoN (LO772_14590).

Other genes on the map
* LO772_17370: cytochrome ubiquinol oxidase subunit I [K00425; EC 7.1.1.7]
* cydB (LO772_17365): cytochrome d ubiquinol oxidase subunit II [K00426; EC 7.1.1.7]
* LO772_15910: RNA degradosome polyphosphate kinase [K00937; EC 2.7.4.1]
* LO772_19615: inorganic diphosphatase [K01507; EC 3.6.1.1]
* LO772_26050: inorganic diphosphatase [K01507; EC 3.6.1.1]
* atpB (LO772_12100): F-type H+-transporting ATPase subunit a [K02108]
* atpE (LO772_12095): F-type H+-transporting ATPase subunit c [K02110]
* atpA (LO772_12080): F0F1 ATP synthase subunit alpha [K02111; EC 7.1.2.2, 7.2.2.1]
* atpD (LO772_12070): F0F1 ATP synthase subunit beta [K02112; EC 7.1.2.2, 7.2.2.1]
* LO772_12065: F0F1 ATP synthase subunit epsilon [K02114]
* LO772_25235: heme o synthase [K02257; EC 2.5.1.141]
* LO772_25225: COX15\/CtaA family protein [K02259; EC 1.17.99.9]
* ctaD (LO772_24190): cytochrome c oxidase subunit I [K02274; EC 7.1.1.9]
* ctaD (LO772_28930): cytochrome c oxidase subunit I [K02274; EC 7.1.1.9]
* coxB (LO772_24185): cytochrome c oxidase subunit II [K02275; EC 7.1.1.9]
* LO772_24225: heme-copper oxidase subunit III [K02276; EC 7.1.1.9]
* LO772_05095: FAD-dependent oxidoreductase [K03885; EC 1.6.5.9]
* LO772_09485: FAD-dependent oxidoreductase [K03885; EC 1.6.5.9]
* LO772_13540: FAD-dependent oxidoreductase [K03885; EC 1.6.5.9]
* LO772_20640: NAD(P)\/FAD-dependent oxidoreductase [K03885; EC 1.6.5.9]
* LO772_31790: FAD-dependent oxidoreductase [K03885; EC 1.6.5.9]
* LO772_33465: FAD-dependent oxidoreductase [K03885; EC 1.6.5.9]
* LO772_24220: cytochrome c [K03889; EC 7.1.1.8]
* LO772_24215: Rieske (2Fe-2S) protein [K03890; EC 7.1.1.8]
* LO772_24210: ubiquinol-cytochrome c reductase cytochrome b subunit [K03891; EC 7.1.1.8]
* LO772_24195: cytochrome c oxidase subunit 4 [K27109; EC 7.1.1.9]

Name of this pathway: Oxidative phosphorylation - Yinghuangia sp. ASG 101
KEGG pathway yia00190
Class: Metabolism > Energy metabolism

Modules complete in this genome
* NADH:quinone oxidoreductase, prokaryotes (M00144)
* Succinate dehydrogenase, prokaryotes (M00149)
* Cytochrome bc1 complex respiratory unit (M00151)
* Cytochrome c oxidase, prokaryotes (M00155)
* F-type ATPase, prokaryotes and chloroplasts (M00157)
